EMBL GEMs Streptomyces guanduensis CGMCC 4 2022: Cysteine Metabolism
Organism: Streptomyces guanduensis CGMCC 4 2022
9 reactions and 15 genes.
The model file names no subsystems; reactions are grouped by the subsystem or pathway that their identifiers have in BiGG, VMH, KEGG or MetaCyc, so a group may be only a fragment of its pathway.

reaction | equation | compartment | EC | gene rule | PMID
AMPTASECG: Alanyl aminopeptidase (cys-gly) | Cys-Gly + H2O => L-Cysteine + Glycine | cytosol | 3.4.13.18 | WP_093783100.1 or WP_093784488.1 or WP_093785396.1 | -
CYSDS: Cysteine Desulfhydrase | L-Cysteine + H2O => Hydrogen sulfide + Ammonium + Pyruvate | cytosol | 4.4.1.8 | WP_093785141.1 | -
CYSS: Cysteine synthase | O-Acetyl-L-serine + Hydrogen sulfide => Acetate + L-Cysteine + H+ | cytosol | 2.5.1.65 | WP_093784293.1 or WP_093784949.1 or WP_093785289.1 | -
CYSDSF: Cysteine desulfurase | L-Cysteine => L-Alanine + Sulfur | cytosol | - | WP_093783100.1 | -
SADT2: Sulfate adenyltransferase | ATP + GTP + H2O + Sulfate => Adenosine 5'-phosphosulfate + GDP + Phosphate + Diphosphate | cytosol | 2.7.7.4 | WP_093786071.1 or (WP_093786433.1 and WP_093786434.1) | -
ADSK: Adenylyl-sulfate kinase | Adenosine 5'-phosphosulfate + ATP => ADP + H+ + 3'-Phosphoadenylyl sulfate | cytosol | 2.7.1.25 | WP_093786432.1 or (WP_093786433.1 and WP_093786434.1) | -
PAPSR: Phosphoadenylyl-sulfate reductase (thioredoxin) | 3'-Phosphoadenylyl sulfate + Reduced thioredoxin => 2 H+ + Adenosine 3',5'-bisphosphate + Sulfite + Oxidized thioredoxin | cytosol | 1.8.4.8 | WP_093782449.1 or WP_093783250.1 or WP_093786431.1 | -
BPNT: 3',5'-bisphosphate nucleotidase | H2O + Adenosine 3',5'-bisphosphate => AMP + Phosphate | cytosol | 3.1.3.7 | - | -
SERAT: Serine O-acetyltransferase | Acetyl-CoA + L-Serine <=> O-Acetyl-L-serine + CoA | cytosol | 2.3.1.30 | WP_093784679.1 | -

Genes: WP_093786432.1, WP_093786433.1, WP_093786434.1, WP_093783100.1, WP_093784488.1, WP_093785396.1, WP_093785141.1, WP_093784293.1, WP_093784949.1, WP_093785289.1, WP_093782449.1, WP_093783250.1, WP_093786431.1, WP_093786071.1, WP_093784679.1